Pathway: Fluorobenzoate degradation - Clavibacter michiganensis subsp. michiganensis
KEGG pathway cmi00364
Organism: Clavibacter michiganensis subsp. michiganensis (Prokaryotes > Bacteria > Actinomycetota > Clavibacter)
The steps and any description are KEGG's general ones. This genome's genes are matched to them by orthology.
Class: Metabolism > Xenobiotics biodegradation and metabolism

Reactions:
* 5-Fluoromuconolactone => 2-Maleylacetate. 5-Fluoromuconolactone + H2O <=> 2-Maleylacetate + Hydrofluoric acid (R08120, EC 3.1.1.45). Catalysed by carboxymethylenebutenolidase: CMM_1520.
* 4-Fluoromuconolactone => 2-Maleylacetate. 4-Fluoromuconolactone + H2O <=> 2-Maleylacetate + Hydrofluoric acid (R08121, EC 3.1.1.45). Catalysed by carboxymethylenebutenolidase: CMM_1520.
